Isopentenyl diphosphate biosynthesis via DXP pathway in Hymenobacter gummosus

Class: Isoprenoid biosynthesis. Proteins placed by automatic annotation (unreviewed entries).

Sub-pathway: isopentenyl diphosphate from 1-deoxy-D-xylulose 5-phosphate
Step 1 of 6: 1-deoxy-D-xylulose-5-phosphate reductoisomerase (EC 1.1.1.267). Genes: dxr (EJV47_10910, A0A431U3S9)
  2-C-methyl-D-erythritol 4-phosphate + NADP(+) = 1-deoxy-D-xylulose 5-phosphate + NADPH + H(+) [RHEA:13717]
Step 2 of 6: 2-C-methyl-D-erythritol 4-phosphate cytidylyltransferase (EC 2.7.7.60). Genes: ispD (EJV47_20185, A0A431TZ52)
  2-C-methyl-D-erythritol 4-phosphate + CTP + H(+) = 4-CDP-2-C-methyl-D-erythritol + diphosphate [RHEA:13429]
Step 3 of 6: 4-(cytidine 5'-diphospho)-2-C-methyl-D-erythritol kinase (EC 2.7.1.148). Genes: ispE (EJV47_08645, A0A431U4L0)
  4-CDP-2-C-methyl-D-erythritol + ATP = 4-CDP-2-C-methyl-D-erythritol 2-phosphate + ADP + H(+) [RHEA:18437]
Step 4 of 6: 2-C-methyl-D-erythritol 2,4-cyclodiphosphate synthase (EC 4.6.1.12). Genes: ispF (EJV47_02285, A0A3S0H8V7)
  4-CDP-2-C-methyl-D-erythritol 2-phosphate = 2-C-methyl-D-erythritol 2,4-cyclic diphosphate + CMP [RHEA:23864]
Step 5 of 6: (E)-4-hydroxy-3-methylbut-2-enyl-diphosphate synthase (flavodoxin) (EC 1.17.7.3); (E)-4-hydroxy-3-methylbut-2-enyl-diphosphate synthase (ferredoxin) (EC 1.17.7.1). Genes: ispG (EJV47_06355, A0A3S0HAM3)
  (2E)-4-hydroxy-3-methylbut-2-enyl diphosphate + oxidized [flavodoxin] + H2O + 2 H(+) = 2-C-methyl-D-erythritol 2,4-cyclic diphosphate + reduced [flavodoxin] [RHEA:43604]
  (2E)-4-hydroxy-3-methylbut-2-enyl diphosphate + 2 oxidized [2Fe-2S]-[ferredoxin] + H2O = 2-C-methyl-D-erythritol 2,4-cyclic diphosphate + 2 reduced [2Fe-2S]-[ferredoxin] + H(+) [RHEA:26119]
Step 6 of 6: 4-hydroxy-3-methylbut-2-enyl diphosphate reductase (EC 1.17.7.4). Genes: ispH (EJV47_09185, A0A3S0JBB8)
  dimethylallyl diphosphate + 2 oxidized [2Fe-2S]-[ferredoxin] + H2O = (2E)-4-hydroxy-3-methylbut-2-enyl diphosphate + 2 reduced [2Fe-2S]-[ferredoxin] + 2 H(+) [RHEA:24825]
  isopentenyl diphosphate + 2 oxidized [2Fe-2S]-[ferredoxin] + H2O = (2E)-4-hydroxy-3-methylbut-2-enyl diphosphate + 2 reduced [2Fe-2S]-[ferredoxin] + 2 H(+) [RHEA:24488]
